Organism: Cecembia rubra. Proteins placed by automatic annotation (unreviewed entries).

Sub-pathway: protein N(6)-(lipoyl)lysine from octanoyl-[acyl-carrier-protein]
Step 1 of 2: lipoyl(octanoyl) transferase (EC 2.3.1.181). Genes: lipB (CLV48_10213, A0A2P8E9S4)
  octanoyl-[ACP] + L-lysyl-[protein] = N(6)-octanoyl-L-lysyl-[protein] + holo-[ACP] + H(+) [RHEA:17665]
Step 2 of 2: lipoyl synthase (EC 2.8.1.8). Genes: lipA (CLV48_11193, A0A2P8DXR2)
  [[Fe-S] cluster scaffold protein carrying a second [4Fe-4S](2+) cluster] + N(6)-octanoyl-L-lysyl-[protein] + 2 oxidized [2Fe-2S]-[ferredoxin] + 2 S-adenosyl-L-methionine + 4 H(+) = [[Fe-S] cluster scaffold protein] + N(6)-[(R)-dihydrolipoyl]-L-lysyl-[protein] + 4 Fe(3+) + 2 hydrogen sulfide + 2 5'-deoxyadenosine + 2 L-methionine + 2 reduced [2Fe-2S]-[ferredoxin] [RHEA:16585]

Pathway: protein lipoylation via endogenous pathway (protein modification) in Cecembia rubra.
